A KEGG organism pathway
Organism: Tsukamurella pulmonis (Prokaryotes > Bacteria > Actinomycetota > Tsukamurella)
Projected from a reference pathway through KEGG orthologs, so not all of it need apply to this organism.

Reactions:
  L-Glutamate => L-Glutamyl 5-phosphate. ATP + L-Glutamate <=> ADP + L-Glutamyl 5-phosphate (R00239, EC 2.7.2.11). Catalysed by glutamate 5-kinase: proB (TPB0596_30670).
  L-Glutamyl 5-phosphate => L-Glutamate 5-semialdehyde. L-Glutamate 5-semialdehyde + Orthophosphate + NADP+ <=> L-Glutamyl 5-phosphate + NADPH + H+ (R03313, EC 1.2.1.41). Catalysed by glutamate-5-semialdehyde dehydrogenase: proA (TPB0596_16540).

This pathway is Carbapenem biosynthesis - Tsukamurella pulmonis.
KEGG pathway tpul00332
Class: Metabolism > Biosynthesis of other secondary metabolites
